EMBL GEMs Marinomonas profundimaris D104: Phosphate and sulfur
Organism: Marinomonas profundimaris D104
4 reactions.
The model file names no subsystems; reactions are grouped by the subsystem or pathway that their identifiers have in BiGG, VMH, KEGG or MetaCyc, so a group may be only a fragment of its pathway.

reaction | equation | compartment | EC | gene rule | PMID
FDMO_1: FmnRD dependent monooxygenase  methanesulfonate | Methanesulfonate + O2 + Flavin mononucleotide reduced → Formaldehyde + FMN + H+ + H2O + Sulfite | cytosol | - | - | -
SULR_1: Sulfite reductase  NADPH2 | 4 H+ + 3 NADPH + Sulfite → 3 H2O + Hydrogen sulfide + 3 NADP+ | cytosol | 1.8.1.2 | - | -
FDMO3_1: FMN dependent monooxygenase  hexanesulfonate | O2 + Flavin mononucleotide reduced + Hexanesulfonate → FMN + H+ + H2O + Sulfite + Hexanal | cytosol | - | - | -
FDMO4_1: FMN dependent monooxygenase  taurine | O2 + Taurine + Flavin mononucleotide reduced → FMN + H+ + H2O + Sulfite + Aminoacetaldehyde | cytosol | - | - | -